sulfoquinovosyl diacylglycerol biosynthesis

Organism: Rosa multiflora
Source: RmultifloraCyc enzyme list, placed on PMN pathways by enzyme name (computationally predicted pathway/genome database)

Identifier: PWYQT-4427
Synonyms: SQDG biosynthesis
Pathway class: Fatty Acid and Lipid Biosynthesis
Evidence in the reference record: computational

Summary (from the reference record of this pathway):
Photosynthetic membranes, such as plant chloroplast membranes, need a certain amount of anionic lipids for their proper function. These anionic lipids can be either provided as phospholipids (i.e. phosphatidylglycerol) or sulfolipids (i.e. sulfoquinovosyldiacylglycerol or SQDG). SQDG is also classified as a glycolipid. However the characteristic structure of SQDG is the unique head group constituent sulfoquinovose, which is a derivative of glucose where 6-hydroxy is replaced by sulfonate. The synthesis of SQDG is not crucial under normal growth condition. It only becomes important when phosphate is limited[PMID 9465123]. Under such conditions, the increase of SQDG levels compensates the decrease of phospholipids and ensures a constant proportion of anionic lipids in chloroplast membranes [PMID 14675442].

Reaction steps:
1. UDP-α-D-glucose + sulfite + H+ => UDP-α-D-sulfoquinovopyranose + H2O (EC 3.13.1.1; RXN-1223)
   enzyme: UDP-sulfoquinovose synthase, encoded by RMU_SC0012235.1_G000003
2. UDP-α-D-sulfoquinovopyranose + a 1,2-diacyl-sn-glycerol => a 1,2-diacyl-3-(6-sulfo-α-D-quinovosyl)-sn-glycerol + UDP + H+ (EC 2.4.1; RXN-1224)
   enzyme: sulfoquinovosyldiacylglycerol synthase, encoded by RMU_SC0008168.1_G000006, RMU_SC0003267.1_G000033, RMU_CO8335837.1_G000001

Genes (4): RMU_SC0012235.1_G000003, RMU_SC0008168.1_G000006, RMU_SC0003267.1_G000033, RMU_CO8335837.1_G000001
